Organism: Pseudobacillus wudalianchiensis. Proteins placed by automatic annotation (unreviewed entries).

Sub-pathway: L-seryl-tRNA(Sec) from L-serine and tRNA(Sec)
Step 1 of 1: serine--tRNA ligase (EC 6.1.1.11). Genes: serS (A8F95_21320, A0A1B9AZW9)
  tRNA(Sec) + L-serine + ATP = L-seryl-tRNA(Sec) + AMP + diphosphate + H(+) [RHEA:42580]
  tRNA(Ser) + L-serine + ATP = L-seryl-tRNA(Ser) + AMP + diphosphate + H(+) [RHEA:12292]

Pathway: selenocysteinyl-tRNA(Sec) biosynthesis (aminoacyl-trna biosynthesis) in Pseudobacillus wudalianchiensis.
